Thiamine diphosphate biosynthesis in Dulcicalothrix desertica PCC 7102

Class: Cofactor biosynthesis. Proteins placed by automatic annotation (unreviewed entries).

Sub-pathway: thiamine phosphate from 4-amino-2-methyl-5-diphosphomethylpyrimidine and 4-methyl-5-(2-phosphoethyl)-thiazole
Step 1 of 1: thiamine phosphate synthase (EC 2.5.1.3). Genes: thiE (DSM106972_078370, A0A3S1AEQ2)
  2-(2-carboxy-4-methylthiazol-5-yl)ethyl phosphate + 4-amino-2-methyl-5-(diphosphooxymethyl)pyrimidine + 2 H(+) = thiamine phosphate + CO2 + diphosphate [RHEA:47848]
  2-[(2R,5Z)-2-carboxy-4-methylthiazol-5(2H)-ylidene]ethyl phosphate + 4-amino-2-methyl-5-(diphosphooxymethyl)pyrimidine + 2 H(+) = thiamine phosphate + CO2 + diphosphate [RHEA:47844]
  4-methyl-5-(2-phosphooxyethyl)-thiazole + 4-amino-2-methyl-5-(diphosphooxymethyl)pyrimidine + H(+) = thiamine phosphate + diphosphate [RHEA:22328]

Sub-pathway: thiamine diphosphate from thiamine phosphate
Step 1 of 1: thiamine-phosphate kinase (EC 2.7.4.16). Genes: thiL (DSM106972_028830, A0A433VKL6)
  thiamine phosphate + ATP = thiamine diphosphate + ADP [RHEA:15913]

Not placed at a step:
Member: phosphomethylpyrimidine synthase (EC 4.1.99.17). Genes: thiC (DSM106972_013900, A0A433VQC4)
  5-amino-1-(5-phospho-beta-D-ribosyl)imidazole + S-adenosyl-L-methionine = 4-amino-2-methyl-5-(phosphooxymethyl)pyrimidine + CO + 5'-deoxyadenosine + formate + L-methionine + 3 H(+) [RHEA:24840]
Member: thiazole synthase (EC 2.8.1.10); glycine oxidase (EC 1.4.3.19). Genes: thiG (DSM106972_084120, A0A433UUD2)
  [ThiS sulfur-carrier protein]-C-terminal-Gly-aminoethanethioate + 2-iminoacetate + 1-deoxy-D-xylulose 5-phosphate = [ThiS sulfur-carrier protein]-C-terminal Gly-Gly + 2-[(2R,5Z)-2-carboxy-4-methylthiazol-5(2H)-ylidene]ethyl phosphate + 2 H2O + H(+) [RHEA:26297]
  glycine + O2 + H2O = glyoxylate + H2O2 + NH4(+) [RHEA:11532]
